Organism: Streptomyces violaceusniger. Proteins placed by automatic annotation (unreviewed entries).

Sub-pathway: 7,8-dihydroneopterin triphosphate from GTP
Step 1 of 1: GTP cyclohydrolase I (EC 3.5.4.16). Genes: folE_1 (SVIO_053530, A0A4D4L6U1), folE_2 (SVIO_105760, A0A4D4LPG0)
  GTP + H2O = 7,8-dihydroneopterin 3'-triphosphate + formate + H(+) [RHEA:17473]

Pathway: 7,8-dihydroneopterin triphosphate biosynthesis (cofactor biosynthesis) in Streptomyces violaceusniger.
